Organism: Streptomonospora alba. Proteins placed by automatic annotation (unreviewed entries).

Sub-pathway: pyridoxal 5'-phosphate from pyridoxine 5'-phosphate
Step 1 of 1: pyridoxal 5'-phosphate synthase (EC 1.4.3.5). Genes: pdxH (LP52_01175, A0A0C2GAN7)
  pyridoxine 5'-phosphate + O2 = pyridoxal 5'-phosphate + H2O2 [RHEA:15149]
  pyridoxamine 5'-phosphate + O2 + H2O = pyridoxal 5'-phosphate + H2O2 + NH4(+) [RHEA:15817]

Pathway: pyridoxal 5'-phosphate salvage (cofactor metabolism) in Streptomonospora alba.
